A KEGG organism pathway
Organism: Thermovirga lienii (Prokaryotes > Bacteria > Synergistota > Thermovirga)
Derived from the reference map by orthology, which does not show that the pathway is active here.

Reaction sequence 1
Step 1: Oxaloacetate => Phosphoenolpyruvate. ATP + Oxaloacetate <=> ADP + Phosphoenolpyruvate + CO2 (R00341, EC 4.1.1.49). Catalysed by phosphoenolpyruvate carboxykinase (ATP): Tlie_1871.
Step 2: Phosphoenolpyruvate <=> 2-Phospho-D-glycerate. 2-Phospho-D-glycerate <=> Phosphoenolpyruvate + H2O (R00658, EC 4.2.1.11). Catalysed by enolase 1/2/3: Tlie_0609.
Step 3: 2-Phospho-D-glycerate <=> 3-Phospho-D-glycerate (R01518, EC 5.4.2.12). Catalysed by 2,3-bisphosphoglycerate-independent phosphoglycerate mutase: Tlie_0818.
Step 4: 3-Phospho-D-glycerate <=> 3-Phospho-D-glyceroyl phosphate. ATP + 3-Phospho-D-glycerate <=> ADP + 3-Phospho-D-glyceroyl phosphate (R01512, EC 2.7.2.3). Catalysed by phosphoglycerate kinase: Tlie_0996.
Step 5: 3-Phospho-D-glyceroyl phosphate <=> D-Glyceraldehyde 3-phosphate. D-Glyceraldehyde 3-phosphate + Orthophosphate + NAD+ <=> 3-Phospho-D-glyceroyl phosphate + NADH + H+ (R01061, EC 1.2.1.12). Catalysed by glyceraldehyde 3-phosphate dehydrogenase (phosphorylating): Tlie_0995.
Step 6: D-Glyceraldehyde 3-phosphate <=> Glycerone phosphate (R01015, EC 5.3.1.1). Catalysed by triosephosphate isomerase (TIM): Tlie_0997.
Step 7: Glycerone phosphate + D-Glyceraldehyde 3-phosphate <=> D-Fructose 1,6-bisphosphate. D-Fructose 1,6-bisphosphate <=> Glycerone phosphate + D-Glyceraldehyde 3-phosphate (R01068, EC 4.1.2.13). Catalysed by fructose-bisphosphate aldolase, class II: Tlie_1382.
Step 8: D-Fructose 1,6-bisphosphate => D-Fructose 6-phosphate. D-Fructose 1,6-bisphosphate + H2O <=> D-Fructose 6-phosphate + Orthophosphate (R00762, EC 3.1.3.11). Catalysed by fructose-1,6-bisphosphatase II: Tlie_1077.

Reaction sequence 2 (genes listed for only part of it)
Step 1: alpha-D-Glucose => alpha-D-Glucose 6-phosphate. Reaction R01786 or R02189 or R09085. No gene is listed for this step.
Step 2: alpha-D-Glucose 6-phosphate <=> D-Fructose 6-phosphate (R13199, EC 5.3.1.9). Catalysed by glucose-6-phosphate isomerase: Tlie_1245.
Step 3: D-Fructose 6-phosphate => D-Fructose 1,6-bisphosphate. ATP + D-Fructose 6-phosphate <=> ADP + D-Fructose 1,6-bisphosphate (R00756, EC 2.7.1.11). Catalysed by 6-phosphofructokinase 1: Tlie_0575.
Step 4: D-Fructose 1,6-bisphosphate <=> Glycerone phosphate + D-Glyceraldehyde 3-phosphate. Reaction R01068 (Tlie_1382), as in step 7 of reaction sequence 1.
Step 5: Glycerone phosphate <=> D-Glyceraldehyde 3-phosphate. Reaction R01015 (Tlie_0997), as in step 6 of reaction sequence 1.
Step 6: D-Glyceraldehyde 3-phosphate <=> 3-Phospho-D-glyceroyl phosphate. Reaction R01061 (Tlie_0995), as in step 5 of reaction sequence 1.
Step 7: 3-Phospho-D-glyceroyl phosphate <=> 3-Phospho-D-glycerate. Reaction R01512 (Tlie_0996), as in step 4 of reaction sequence 1.
Step 8: 3-Phospho-D-glycerate <=> 2-Phospho-D-glycerate. Reaction R01518 (Tlie_0818), as in step 3 of reaction sequence 1.
Step 9: 2-Phospho-D-glycerate <=> Phosphoenolpyruvate. Reaction R00658 (Tlie_0609), as in step 2 of reaction sequence 1.
Step 10: Phosphoenolpyruvate => Pyruvate. ATP + Pyruvate <=> ADP + Phosphoenolpyruvate (R00200, EC 2.7.1.40). Catalysed by pyruvate kinase: Tlie_0755.

Further reactions
  Pyruvate <=> Acetyl-CoA. 2 Reduced ferredoxin + Acetyl-CoA + CO2 + 2 H+ <=> 2 Oxidized ferredoxin + Pyruvate + CoA (R01196, EC 1.2.7.1, 1.2.7.11). Catalysed by pyruvate ferredoxin oxidoreductase alpha subunit: Tlie_1116; pyruvate ferredoxin oxidoreductase beta subunit: Tlie_1117; pyruvate ferredoxin oxidoreductase delta subunit: Tlie_1115; pyruvate ferredoxin oxidoreductase gamma subunit: Tlie_1114; 2-oxoglutarate/2-oxoacid ferredoxin oxidoreductase subunit alpha: Tlie_0956, Tlie_0883, Tlie_1756; 2-oxoglutarate/2-oxoacid ferredoxin oxidoreductase subunit beta: Tlie_0957, Tlie_0884, Tlie_1755.
  alpha-D-Glucose 6-phosphate <=> beta-D-Glucose 6-phosphate (R02739, EC 5.3.1.9). Catalysed by glucose-6-phosphate isomerase: Tlie_1245.
  alpha-D-Glucose 6-phosphate <=> beta-D-Fructose 6-phosphate (R02740, EC 5.3.1.9). Catalysed by glucose-6-phosphate isomerase: Tlie_1245.
  Pyruvate <=> Phosphoenolpyruvate. ATP + Pyruvate + Orthophosphate <=> AMP + Phosphoenolpyruvate + Diphosphate (R00206, EC 2.7.9.1). Catalysed by pyruvate, orthophosphate dikinase: Tlie_0785.
  Acetyl-CoA => Acetate. ATP + Acetate + CoA <=> ADP + Acetyl-CoA + Orthophosphate (R00229, EC 6.2.1.13). Catalysed by acetate---CoA ligase (ADP-forming): Tlie_1406.
  D-Glucose 1-phosphate <=> alpha-D-Glucose 6-phosphate (R00959, EC 5.4.2.2). Catalysed by phosphomannomutase / phosphoglucomutase: Tlie_1572.

Compounds on the reference map, across all species
Pyruvate; Acetyl-CoA; D-Glucose; Acetate; Oxaloacetate; Thiamin diphosphate; Phosphoenolpyruvate; Acetaldehyde; D-Fructose 6-phosphate; D-Glucose 1-phosphate; Glycerone phosphate; D-Glyceraldehyde 3-phosphate; (S)-Lactate; 3-Phospho-D-glycerate; beta-D-Glucose; 3-Phospho-D-glyceroyl phosphate; alpha-D-Glucose; D-Fructose 1,6-bisphosphate; Ethanol; 2-Phospho-D-glycerate; alpha-D-Glucose 6-phosphate; 2,3-Bisphospho-D-glycerate; beta-D-Glucose 6-phosphate; Salicin; 2-(alpha-Hydroxyethyl)thiamine diphosphate; Arbutin; Arbutin 6-phosphate; Salicin 6-phosphate; Enzyme N6-(lipoyl)lysine; Enzyme N6-(dihydrolipoyl)lysine; [Dihydrolipoyllysine-residue acetyltransferase] S-acetyldihydrolipoyllysine

Name of this pathway: Glycolysis / Gluconeogenesis - Thermovirga lienii
KEGG pathway tli00010
Class: Metabolism > Carbohydrate metabolism

Glycolysis is the process of converting glucose into pyruvate and generating small amounts of ATP (energy) and NADH (reducing power). It is a central pathway that produces important precursor metabolites: six-carbon compounds of glucose-6P and fructose-6P and three-carbon compounds of glycerone-P, glyceraldehyde-3P, glycerate-3P, phosphoenolpyruvate, and pyruvate. Acetyl-CoA, another important precursor metabolite, is produced by oxidative decarboxylation of pyruvate. When the enzyme genes of this pathway are examined in completely sequenced genomes, the reaction steps of three-carbon compounds from glycerone-P to pyruvate form a conserved core module, which is found in almost all organisms and which sometimes contains operon structures in bacterial genomes. Gluconeogenesis is a synthesis pathway of glucose from noncarbohydrate precursors. It is essentially a reversal of glycolysis with minor variations of alternative paths.

Modules complete in this genome
  Glycolysis, core module involving three-carbon compounds (M00002)
  Gluconeogenesis, oxaloacetate => fructose-6P (M00003)
  Pyruvate oxidation, pyruvate => acetyl-CoA (M00307)

Related pathways
  Citrate cycle (TCA cycle); Pentose phosphate pathway; Starch and sucrose metabolism; Pyruvate metabolism; Propanoate metabolism; Carbon fixation by Calvin cycle
